Solute transport > carrier-mediated transport > MPC pyruvate carrier complex
Malus domestica, MapMan bin assignment (PLAZA 5.0)

Identifier: 24.2.22
Parent bin: Solute transport > carrier-mediated transport
Child terms with annotated genes: Solute transport > carrier-mediated transport > MPC pyruvate carrier complex > component MPC1 (2); Solute transport > carrier-mediated transport > MPC pyruvate carrier complex > component MPC2 (5)

Solute transport > carrier-mediated transport > MPC pyruvate carrier complex > component MPC1 (2):
- MD06G1147100
- MD14G1161000

Solute transport > carrier-mediated transport > MPC pyruvate carrier complex > component MPC2 (5):
MD03G1193700, MD05G1356700, MD09G1116900, MD10G1329800, MD17G1108400
